Ectoine biosynthesis in Nitrosococcus wardiae

Class: Amine and polyamine biosynthesis. Proteins placed by automatic annotation (unreviewed entries).

Sub-pathway: L-ectoine from L-aspartate 4-semialdehyde
Step 1 of 3: diaminobutyrate--2-oxoglutarate transaminase (EC 2.6.1.76). Genes: ectB (E3U44_10640, A0A4P7C209)
  L-2,4-diaminobutanoate + 2-oxoglutarate = L-aspartate 4-semialdehyde + L-glutamate [RHEA:11160]
Step 2 of 3: diaminobutyrate acetyltransferase (EC 2.3.1.178). Genes: ectA (E3U44_10645, A0A4P7BXP6)
  L-2,4-diaminobutanoate + acetyl-CoA = (2S)-4-acetamido-2-aminobutanoate + CoA + H(+) [RHEA:16901]
Step 3 of 3: ectoine synthase (EC 4.2.1.108). Genes: ectC (E3U44_13830, A0A4V1AW56)
  (2S)-4-acetamido-2-aminobutanoate = L-ectoine + H2O [RHEA:17281]
